Organism: Allium sativum
Source: MapMan bin assignment (PLAZA 5.0)

Core module (13):
Asa7G02929, Asa1G04677, Asa0G03628, Asa1G02257, Asa7G03218, Asa2G01731, Asa3G03497, Asa8G00758, Asa2G01329, Asa7G06540, Asa7G02325, Asa0G03467, Asa7G01396

CAK kinase module (5):
Asa7G02470, Asa3G04634, Asa1G04009, Asa7G00266, Asa4G04102

MapMan bin: RNA biosynthesis > RNA polymerase II-dependent transcription > transcription initiation > TFIIh basal transcription factor complex
Identifier: 15.3.3.5
Parent bin: RNA biosynthesis > RNA polymerase II-dependent transcription > transcription initiation
Child terms with annotated genes: RNA biosynthesis > RNA polymerase II-dependent transcription > transcription initiation > TFIIh basal transcription factor complex > core module (13); RNA biosynthesis > RNA polymerase II-dependent transcription > transcription initiation > TFIIh basal transcription factor complex > CAK kinase module (5)
